MapMan bin: Redox homeostasis > thiol-based redox regulation > methionine sulfoxide reductase activities > methionine S-enantiomer sulfoxide reductase (MsrA)
Species: Calamus simplicifolius
Database: MapMan bin assignment (PLAZA 5.0)
Identifier: 10.4.4.1
Parent bin: Redox homeostasis > thiol-based redox regulation > methionine sulfoxide reductase activities

Genes assigned to this bin (3):
- CALSI_Maker00003228
- CALSI_Maker00040250
- CALSI_Maker00044226
